# Protein processing in endoplasmic reticulum - Sulfuracidifex metallicus
KEGG pathway smet04141
Organism: Sulfuracidifex metallicus (Prokaryotes > Archaea > Thermoproteota > Sulfuracidifex)
The steps and any description are KEGG's general ones. This genome's genes are matched to them by orthology.
Class: Genetic Information Processing > Folding, sorting and degradation

[Genes]
  RQ359_000984: STT3 domain-containing protein [K07151; EC 2.4.99.18]
  RQ359_000423: CDC48 family AAA ATPase [K13525]
  RQ359_002341: CDC48 family AAA ATPase [K13525]
  RQ359_001620: Hsp20/alpha crystallin family protein [K13993]
  RQ359_001789: Hsp20/alpha crystallin family protein [K13993]
  RQ359_002088: Hsp20/alpha crystallin family protein [K13993]
  RQ359_000982: translation initiation factor IF-2 subunit alpha [K03237]
